Organism: Neophocaena asiaeorientalis asiaeorientalis. Proteins placed by automatic annotation (unreviewed entries).

Sub-pathway: (R)-noradrenaline from dopamine
Step 1 of 1: dopamine beta-monooxygenase (EC 1.14.17.1). Genes: DBH (A0A341CTR9)
  dopamine + 2 L-ascorbate + O2 = (R)-noradrenaline + 2 monodehydro-L-ascorbate radical + H2O [RHEA:19117]

Pathway: (R)-noradrenaline biosynthesis (catecholamine biosynthesis) in Neophocaena asiaeorientalis asiaeorientalis.
